Pathway: Naphthalene degradation - Azospirillum thiophilum
KEGG pathway ati00626
Organism: Azospirillum thiophilum (Prokaryotes > Bacteria > Alphaproteobacteria > Azospirillum)
Projected from a reference pathway through KEGG orthologs, so not all of it need apply to this organism.
Class: Metabolism > Xenobiotics biodegradation and metabolism

Reactions
- 1-Hydroxymethylnaphthalene => 1-Naphthaldehyde. 1-Hydroxymethylnaphthalene + NAD+ <=> 1-Naphthaldehyde + NADH + H+ (R06917, EC 1.1.1.1). Catalysed by S-(hydroxymethyl)glutathione dehydrogenase / alcohol dehydrogenase: AL072_17055, AL072_26810; acetaldehyde dehydrogenase / alcohol dehydrogenase: AL072_26890.
- (2-Naphthyl)methanol => 2-Naphthaldehyde. (2-Naphthyl)methanol + NAD+ <=> 2-Naphthaldehyde + NADH + H+ (R06927, EC 1.1.1.1). Catalysed by S-(hydroxymethyl)glutathione dehydrogenase / alcohol dehydrogenase: AL072_17055, AL072_26810; acetaldehyde dehydrogenase / alcohol dehydrogenase: AL072_26890.
